Fatty acid biosynthesis in Qipengyuania atrilutea

Class: Lipid metabolism. Proteins placed by automatic annotation (unreviewed entries).

Member: enoyl-[acyl-carrier-protein] reductase (NADH) (EC 1.3.1.9). Genes: fabI (HUV48_05095, A0A850H1I8)
  a 2,3-saturated acyl-[ACP] + NAD(+) = a (2E)-enoyl-[ACP] + NADH + H(+) [RHEA:10240]
Member: beta-ketoacyl-[acyl-carrier-protein] synthase III (EC 2.3.1.180). Genes: fabH (HUV48_01370, A0A850GYV5)
  malonyl-[ACP] + acetyl-CoA + H(+) = 3-oxobutanoyl-[ACP] + CO2 + CoA [RHEA:12080]
Member: 3-oxoacyl-[acyl-carrier-protein] reductase (EC 1.1.1.100). Genes: fabG (HUV48_02940, A0A850GWM9)
  a (3R)-hydroxyacyl-[ACP] + NADP(+) = a 3-oxoacyl-[ACP] + NADPH + H(+) [RHEA:17397]
Member: beta-ketoacyl-[acyl-carrier-protein] synthase I (EC 2.3.1.41); beta-ketoacyl-[acyl-carrier-protein] synthase II (EC 2.3.1.179). Genes: fabF (HUV48_04575, A0A850H197)
  a fatty acyl-[ACP] + malonyl-[ACP] + H(+) = a 3-oxoacyl-[ACP] + holo-[ACP] + CO2 [RHEA:22836]
  (9Z)-hexadecenoyl-[ACP] + malonyl-[ACP] + H(+) = 3-oxo-(11Z)-octadecenoyl-[ACP] + holo-[ACP] + CO2 [RHEA:55040]
Other members. Genes: acpP (HUV48_04580, A0A850GXJ8), accB (HUV48_04880, A0A850H373)
